A KEGG organism pathway
Organism: Glarea lozoyensis (Eukaryotes > Fungi > Ascomycetes > Leotiomycetes)
Derived from the reference map by orthology, which does not show that the pathway is active here.

Reactions
* Phosphatidate => 1,2-Diacyl-sn-glycerol. Phosphatidate + H2O <=> 1,2-Diacyl-sn-glycerol + Orthophosphate (R02239, EC 3.1.3.4). Catalysed by phosphatidate phosphatase LPIN: GLAREA_05377; diacylglycerol diphosphate phosphatase / phosphatidate phosphatase: GLAREA_01244, GLAREA_10134.
* 1,2-Diacyl-sn-glycerol => Phosphatidate. CTP + 1,2-Diacyl-sn-glycerol <=> CDP + Phosphatidate (R09944, EC 2.7.1.174). Catalysed by diacylglycerol kinase (CTP): GLAREA_05179.
* Phosphatidylcholine => 1-Acyl-sn-glycero-3-phosphocholine. Phosphatidylcholine + H2O <=> 1-Acyl-sn-glycero-3-phosphocholine + Fatty acid (R01315, EC 3.1.1.4). Catalysed by TAG lipase / steryl ester hydrolase / phospholipase A2 / LPA acyltransferase: GLAREA_11002.
* 1-Acyl-sn-glycero-3-phosphocholine => Phosphatidylcholine. Acyl-CoA + 1-Acyl-sn-glycero-3-phosphocholine <=> CoA + Phosphatidylcholine (R01318, EC 2.3.1.23). Catalysed by lysophospholipid acyltransferase: GLAREA_00861.
* sn-Glycerol 3-phosphate <=> Glycerone phosphate. sn-Glycerol 3-phosphate + NAD+ <=> Glycerone phosphate + NADH + H+ (R00842, EC 1.1.1.8). Catalysed by glycerol-3-phosphate dehydrogenase (NAD+): GLAREA_04862.
* Acylglycerone phosphate => 1-Acyl-sn-glycerol 3-phosphate. 1-Acyl-sn-glycerol 3-phosphate + NADP+ <=> Acylglycerone phosphate + NADPH + H+ (R02756, EC 1.1.1.101). Catalysed by 1-acylglycerone phosphate reductase: GLAREA_01143, GLAREA_07469, GLAREA_12040.
* 1-Acyl-sn-glycerol 3-phosphate => Phosphatidate. Phosphatidate + CoA <=> 1-Acyl-sn-glycerol 3-phosphate + Acyl-CoA (R02241, EC 2.3.1.51). Catalysed by lysophosphatidate acyltransferase: GLAREA_08644, GLAREA_09826; lysophospholipid acyltransferase: GLAREA_00861; TAG lipase / steryl ester hydrolase / phospholipase A2 / LPA acyltransferase: GLAREA_11002; 1-acylglycerol-3-phosphate O-acyltransferase: GLAREA_07224.
* sn-Glycerol 3-phosphate <=> Glycerone phosphate. sn-Glycerol 3-phosphate + FAD <=> Glycerone phosphate + FADH2 (R00848, EC 1.1.5.3). Catalysed by glycerol-3-phosphate dehydrogenase: GLAREA_05251.
* sn-Glycerol 3-phosphate => 1-Acyl-sn-glycerol 3-phosphate. sn-Glycerol 3-phosphate + Acyl-CoA <=> 1-Acyl-sn-glycerol 3-phosphate + CoA (R00851, EC 2.3.1.15). Catalysed by glycerol-3-phosphate O-acyltransferase / dihydroxyacetone phosphate acyltransferase: GLAREA_07002.
* Phosphatidylethanolamine => 1-Acyl-sn-glycero-3-phosphoethanolamine. Phosphatidylethanolamine + H2O <=> 1-Acyl-sn-glycero-3-phosphoethanolamine + Fatty acid (R02053, EC 3.1.1.4). Catalysed by TAG lipase / steryl ester hydrolase / phospholipase A2 / LPA acyltransferase: GLAREA_11002.
* 1-Acyl-sn-glycero-3-phosphoethanolamine => Phosphatidylethanolamine. Phosphatidylethanolamine + CoA <=> 1-Acyl-sn-glycero-3-phosphoethanolamine + Acyl-CoA (R04480, EC 2.3.1.23). Catalysed by lysophospholipid acyltransferase: GLAREA_00861.
* 1-Acylglycerophosphoinositol => 1-Phosphatidyl-D-myo-inositol. Acyl-CoA + 1-Acylglycerophosphoinositol <=> CoA + 1-Phosphatidyl-D-myo-inositol (R09034, EC 2.3.1.-). Catalysed by lysophospholipid acyltransferase: GLAREA_00861.
* 1-Acyl-sn-glycero-3-phosphoserine => Phosphatidylserine. Acyl-CoA + 1-Acyl-sn-glycero-3-phosphoserine <=> CoA + Phosphatidylserine (R09035, EC 2.3.1.-). Catalysed by lysophospholipid acyltransferase: GLAREA_00861.
* 1-Acyl-sn-glycero-3-phosphoglycerol => Phosphatidylglycerol. Acyl-CoA + 1-Acyl-sn-glycero-3-phosphoglycerol <=> CoA + Phosphatidylglycerol (R09036, EC 2.3.1.-). Catalysed by lysophospholipid acyltransferase: GLAREA_00861.

Other genes on the map
* GLAREA_09204: non-hemolytic phospholipase

Name of this pathway: Glycerophospholipid metabolism - Glarea lozoyensis
KEGG pathway glz00564
Class: Metabolism > Lipid metabolism

Modules complete in this genome
* Phosphatidylcholine (PC) biosynthesis, PE => PC (M00091)
* Phosphatidylethanolamine (PE) biosynthesis, ethanolamine => PE (M00092)
* Phosphatidylethanolamine (PE) biosynthesis, PA => PS => PE (M00093)
